One subsystem of EMBL GEMs Sphaerochaeta globosa str Buddy, a genome-scale metabolic model of Sphaerochaeta globosa str Buddy: 114 reactions and 33 genes.
The model file names no subsystems; reactions are grouped by the subsystem or pathway that their identifiers have in BiGG, VMH, KEGG or MetaCyc, so a group may be only a fragment of its pathway.

- Acetoacetyl-ACP + H+ + Nicotinamide adenine dinucleotide phosphate - reduced <-> (3R)-3-Hydroxyacyl-[acyl-carrier protein] + Nicotinamide adenine dinucleotide phosphate in the cytosol. 3-oxoacyl-[acyl-carrier-protein] reductase (n-C4:0) (EC 1.1.1.100), encoded by WP_013606156.1 or WP_013607330.1.
- (3R)-3-Hydroxyacyl-[acyl-carrier protein] -> But-2-enoyl-[acyl-carrier protein] + H2O in the cytosol. 3-hydroxyacyl-[acyl-carrier-protein] dehydratase (n-C4:0) (EC 4.2.1.58), encoded by WP_013606154.1.
- But-2-enoyl-[acyl-carrier protein] + H+ + Nicotinamide adenine dinucleotide - reduced -> Butyryl-ACP (n-C4:0ACP) + Nicotinamide adenine dinucleotide in the cytosol. Enoyl-[acyl-carrier-protein] reductase (NADH) (n-C4:0) (EC 2.3.1.-), no gene assigned.
- Butyryl-ACP (n-C4:0ACP) + H+ + Malonyl-[acyl-carrier protein] -> 3-Oxohexanoyl-[acyl-carrier protein] + Acyl carrier protein + CO2 in the cytosol. 3-oxoacyl-[acyl-carrier-protein] synthase (n-C6:0) (EC 2.3.1.86), encoded by WP_013606155.1 or WP_013606158.1.
- 3-Oxohexanoyl-[acyl-carrier protein] + H+ + Nicotinamide adenine dinucleotide phosphate - reduced <-> (R)-3-Hydroxyhexanoyl-[acyl-carrier protein] + Nicotinamide adenine dinucleotide phosphate in the cytosol. 3-oxoacyl-[acyl-carrier-protein] reductase (n-C6:0) (EC 2.3.1.86), encoded by WP_013606156.1 or WP_013607330.1.
- (R)-3-Hydroxyhexanoyl-[acyl-carrier protein] -> H2O + Trans-Hex-2-enoyl-[acyl-carrier protein] in the cytosol. 3-hydroxyacyl-[acyl-carrier-protein] dehydratase (n-C6:0) (EC 4.2.1.59), encoded by WP_013606154.1.
- H+ + Nicotinamide adenine dinucleotide - reduced + Trans-Hex-2-enoyl-[acyl-carrier protein] -> Hexanoyl-ACP (n-C6:0ACP) + Nicotinamide adenine dinucleotide in the cytosol. Enoyl-[acyl-carrier-protein] reductase (NADH) (n-C6:0) (EC 2.3.1.-), no gene assigned.
- H+ + Hexanoyl-ACP (n-C6:0ACP) + Malonyl-[acyl-carrier protein] -> 3-Oxooctanoyl-[acyl-carrier protein] + Acyl carrier protein + CO2 in the cytosol. 3-oxoacyl-[acyl-carrier-protein] synthase (n-C8:0) (EC 2.3.1.86), encoded by WP_013606155.1 or WP_013606158.1.
- 3-Oxooctanoyl-[acyl-carrier protein] + H+ + Nicotinamide adenine dinucleotide phosphate - reduced <-> (R)-3-Hydroxyoctanoyl-[acyl-carrier protein] + Nicotinamide adenine dinucleotide phosphate in the cytosol. 3-oxoacyl-[acyl-carrier-protein] reductase (n-C8:0) (EC 2.3.1.86), encoded by WP_013606156.1 or WP_013607330.1.
- (R)-3-Hydroxyoctanoyl-[acyl-carrier protein] -> H2O + Trans-Oct-2-enoyl-[acyl-carrier protein] in the cytosol. 3-hydroxyacyl-[acyl-carrier-protein] dehydratase (n-C8:0) (EC 4.2.1.59), encoded by WP_013606154.1.
- H+ + Nicotinamide adenine dinucleotide phosphate - reduced + Trans-Oct-2-enoyl-[acyl-carrier protein] -> Nicotinamide adenine dinucleotide phosphate + Octanoyl-ACP (n-C8:0ACP) in the cytosol. Enoyl-[acyl-carrier-protein] reductase (NADPH) (n-C8:0) (EC 2.3.1.86), no gene assigned.
- H+ + Malonyl-[acyl-carrier protein] + Octanoyl-ACP (n-C8:0ACP) -> 3-Oxodecanoyl-[acyl-carrier protein] + Acyl carrier protein + CO2 in the cytosol. 3-oxoacyl-[acyl-carrier-protein] synthase (n-C10:0) (EC 2.3.1.86), encoded by WP_013606155.1 or WP_013606158.1.
- 3-Oxodecanoyl-[acyl-carrier protein] + H+ + Nicotinamide adenine dinucleotide phosphate - reduced <-> (R)-3-Hydroxydecanoyl-[acyl-carrier protein] + Nicotinamide adenine dinucleotide phosphate in the cytosol. 3-oxoacyl-[acyl-carrier-protein] reductase (n-C10:0) (EC 2.3.1.86), encoded by WP_013606156.1 or WP_013607330.1.
- (R)-3-Hydroxydecanoyl-[acyl-carrier protein] -> H2O + Trans-Dec-2-enoyl-[acyl-carrier protein] in the cytosol. 3-hydroxyacyl-[acyl-carrier-protein] dehydratase (n-C10:0) (EC 4.2.1.59), encoded by WP_013606154.1.
- Trans-Dec-2-enoyl-[acyl-carrier protein] <-> Cis-dec-3-enoyl-[acyl-carrier protein] (n-C10:1) in the cytosol. Trans-2-decenoyl-ACP isomerase, no gene assigned.
- Cis-dec-3-enoyl-[acyl-carrier protein] (n-C10:1) + H+ + Malonyl-[acyl-carrier protein] -> 3-oxo-cis-dodec-5-enoyl-[acyl-carrier protein] + Acyl carrier protein + CO2 in the cytosol. 3-oxoacyl-[acyl-carrier-protein] synthase (n-C12:1) (EC 2.3.1.41), encoded by WP_013606155.1 or WP_013606158.1.
- 3-oxo-cis-dodec-5-enoyl-[acyl-carrier protein] + H+ + Nicotinamide adenine dinucleotide phosphate - reduced -> (R)-3-hydroxy-cis-dodec-5-enoyl-[acyl-carrier protein] + Nicotinamide adenine dinucleotide phosphate in the cytosol. 3-oxoacyl-[acyl-carrier-protein] reductase (n-C12:1) (EC 1.1.1.100), encoded by WP_013606156.1 or WP_013607330.1.
- (R)-3-hydroxy-cis-dodec-5-enoyl-[acyl-carrier protein] -> H2O + Trans-3-cis-5-dodecenoyl-[acyl-carrier protein] in the cytosol. 3-hydroxyacyl-[acyl-carrier-protein] dehydratase (n-C12:1) (EC 4.2.1.61), encoded by WP_013606154.1.
- H+ + Nicotinamide adenine dinucleotide - reduced + Trans-3-cis-5-dodecenoyl-[acyl-carrier protein] -> Cis-dodec-5-enoyl-[acyl-carrier protein] (n-C12:1) + Nicotinamide adenine dinucleotide in the cytosol. Enoyl-[acyl-carrier-protein] reductase (NADH) (n-C12:1) (EC 1.3.1.9), no gene assigned.
- Cis-dodec-5-enoyl-[acyl-carrier protein] (n-C12:1) + H+ + Malonyl-[acyl-carrier protein] -> 3-oxo-cis-myristol-7-eoyl-[acyl-carrier protein] + Acyl carrier protein + CO2 in the cytosol. 3-oxoacyl-[acyl-carrier-protein] synthase (n-C14:1) (EC 2.3.1.41), encoded by WP_013606155.1 or WP_013606158.1.
- 3-oxo-cis-myristol-7-eoyl-[acyl-carrier protein] + H+ + Nicotinamide adenine dinucleotide phosphate - reduced -> (R)-3-hydroxy-cis-myristol-7-eoyl-[acyl-carrier protein] + Nicotinamide adenine dinucleotide phosphate in the cytosol. 3-oxoacyl-[acyl-carrier-protein] reductase (n-C14:1) (EC 1.1.1.100), encoded by WP_013606156.1 or WP_013607330.1.
- (R)-3-hydroxy-cis-myristol-7-eoyl-[acyl-carrier protein] -> H2O + Trans-3-cis-7-myristoleoyl-[acyl-carrier protein] in the cytosol. 3-hydroxyacyl-[acyl-carrier-protein] dehydratase (n-C14:1) (EC 4.2.1.61), encoded by WP_013606154.1.
- H+ + Nicotinamide adenine dinucleotide - reduced + Trans-3-cis-7-myristoleoyl-[acyl-carrier protein] -> Nicotinamide adenine dinucleotide + Cis-tetradec-7-enoyl-[acyl-carrier protein] (n-C14:1) in the cytosol. Enoyl-[acyl-carrier-protein] reductase (NADH) (n-C14:1) (EC 1.3.1.9), no gene assigned.
- H+ + Malonyl-[acyl-carrier protein] + Cis-tetradec-7-enoyl-[acyl-carrier protein] (n-C14:1) -> 3-oxo-cis-palm-9-eoyl-[acyl-carrier protein] + Acyl carrier protein + CO2 in the cytosol. 3-oxoacyl-[acyl-carrier-protein] synthase (n-C16:1) (EC 2.3.1.41), encoded by WP_013606155.1 or WP_013606158.1.
- 3-oxo-cis-palm-9-eoyl-[acyl-carrier protein] + H+ + Nicotinamide adenine dinucleotide phosphate - reduced -> (R)-3-hydroxy-cis-palm-9-eoyl-[acyl-carrier protein] + Nicotinamide adenine dinucleotide phosphate in the cytosol. 3-oxoacyl-[acyl-carrier-protein] reductase (n-C16:1) (EC 1.1.1.100), encoded by WP_013606156.1 or WP_013607330.1.
- (R)-3-hydroxy-cis-palm-9-eoyl-[acyl-carrier protein] -> H2O + Trans-3-cis-9-palmitoleoyl-[acyl-carrier protein] in the cytosol. 3-hydroxyacyl-[acyl-carrier-protein] dehydratase (n-C16:1) (EC 4.2.1.61), encoded by WP_013606154.1.
- H+ + Nicotinamide adenine dinucleotide - reduced + Trans-3-cis-9-palmitoleoyl-[acyl-carrier protein] -> Cis-hexadec-9-enoyl-[acyl-carrier protein] (n-C16:1) + Nicotinamide adenine dinucleotide in the cytosol. Enoyl-[acyl-carrier-protein] reductase (NADH) (n-C16:1) (EC 1.3.1.9), no gene assigned.
- H+ + Cis-hexadec-9-enoyl-[acyl-carrier protein] (n-C16:1) + Malonyl-[acyl-carrier protein] -> 3-oxo-cis-vacc-11-enoyl-[acyl-carrier protein] + Acyl carrier protein + CO2 in the cytosol. 3-oxoacyl-[acyl-carrier-protein] synthase (n-C18:1) (EC 2.3.1.179), encoded by WP_013606155.1 or WP_013606158.1.
- 3-oxo-cis-vacc-11-enoyl-[acyl-carrier protein] + H+ + Nicotinamide adenine dinucleotide phosphate - reduced -> (R)-3-hydroxy-cis-vacc-11-enoyl-[acyl-carrier protein] + Nicotinamide adenine dinucleotide phosphate in the cytosol. 3-oxoacyl-[acyl-carrier-protein] reductase (n-C18:1) (EC 1.1.1.100), encoded by WP_013606156.1 or WP_013607330.1.
- (R)-3-hydroxy-cis-vacc-11-enoyl-[acyl-carrier protein] -> H2O + Trans-3-cis-11-vacceoyl-[acyl-carrier protein] in the cytosol. 3-hydroxyacyl-[acyl-carrier-protein] dehydratase (n-C18:1) (EC 4.2.1.61), encoded by WP_013606154.1.
- H+ + Nicotinamide adenine dinucleotide phosphate - reduced + Trans-3-cis-11-vacceoyl-[acyl-carrier protein] -> Nicotinamide adenine dinucleotide phosphate + Cis-octadec-11-enoyl-[acyl-carrier protein] (n-C18:1) in the cytosol. Enoyl-[acyl-carrier-protein] reductase (NADPH) (n-C18:1) (EC 1.3.1.10), no gene assigned.
- Acyl carrier protein + ATP + Tetradecanoate (n-C14:0) -> AMP + Myristoyl-ACP (n-C14:0ACP) + Diphosphate in the cytosol. Acyl-[acyl-carrier-protein] synthetase (n-C14:0) (EC 6.2.1.20), encoded by WP_013607448.1.
- H+ + Malonyl-[acyl-carrier protein] + Myristoyl-ACP (n-C14:0ACP) -> 3-Oxohexadecanoyl-[acyl-carrier protein] + Acyl carrier protein + CO2 in the cytosol. 3-oxoacyl-[acyl-carrier-protein] synthase (n-C16:0) (EC 2.3.1.86), encoded by WP_013606155.1 or WP_013606158.1.
- 3-Oxohexadecanoyl-[acyl-carrier protein] + H+ + Nicotinamide adenine dinucleotide phosphate - reduced <-> R-3-hydroxypalmitoyl-[acyl-carrier protein] + Nicotinamide adenine dinucleotide phosphate in the cytosol. 3-oxoacyl-[acyl-carrier-protein] reductase (n-C16:0) (EC 2.3.1.86), encoded by WP_013606156.1 or WP_013607330.1.
- R-3-hydroxypalmitoyl-[acyl-carrier protein] -> H2O + Trans-Hexadec-2-enoyl-[acyl-carrier protein] in the cytosol. 3-hydroxyacyl-[acyl-carrier-protein] dehydratase (n-C16:0) (EC 4.2.1.59), encoded by WP_013606154.1.
- H+ + Nicotinamide adenine dinucleotide - reduced + Trans-Hexadec-2-enoyl-[acyl-carrier protein] -> Nicotinamide adenine dinucleotide + Palmitoyl-ACP (n-C16:0ACP) in the cytosol. Enoyl-[acyl-carrier-protein] reductase (NADH) (n-C16:0) (EC 1.3.1.9), no gene assigned.
- H+ + Malonyl-[acyl-carrier protein] + Palmitoyl-ACP (n-C16:0ACP) -> 3-Oxooctadecanoyl-[acyl-carrier protein] + Acyl carrier protein + CO2 in the cytosol. 3-oxoacyl-[acyl-carrier-protein] synthase (n-C18:0) (EC 2.3.1.41), encoded by WP_013606155.1 or WP_013606158.1.
- 3-Oxooctadecanoyl-[acyl-carrier protein] + H+ + Nicotinamide adenine dinucleotide phosphate - reduced <-> (R)-3-Hydroxyoctadecanoyl-[acyl-carrier protein] + Nicotinamide adenine dinucleotide phosphate in the cytosol. 3-oxoacyl-[acyl-carrier-protein] reductase (n-C18:0) (EC 1.1.1.100), encoded by WP_013606156.1 or WP_013607330.1.
- (R)-3-Hydroxyoctadecanoyl-[acyl-carrier protein] -> H2O + Trans-octadec-2-enoyl-[acyl-carrier protein] in the cytosol. 3-hydroxyacyl-[acyl-carrier-protein] dehydratase (n-C18:0) (EC 4.2.1.61), encoded by WP_013606154.1.
- H+ + Nicotinamide adenine dinucleotide phosphate - reduced + Trans-octadec-2-enoyl-[acyl-carrier protein] -> Nicotinamide adenine dinucleotide phosphate + Octadecanoyl-ACP (n-C18:0ACP) in the cytosol. Enoyl-[acyl-carrier-protein] reductase (NADPH) (n-C18:0) (EC 1.3.1.10), no gene assigned.
- Acyl carrier protein + ATP + Tetradecenoate (n-C14:1) -> AMP + Diphosphate + Cis-tetradec-7-enoyl-[acyl-carrier protein] (n-C14:1) in the cytosol. Acyl-[acyl-carrier-protein] synthetase  (n-C14:1) (EC 6.2.1.20), encoded by WP_013607448.1.
- Acyl carrier protein + ATP + Hexadecanoate (n-C16:0) -> AMP + Palmitoyl-ACP (n-C16:0ACP) + Diphosphate in the cytosol. Acyl-[acyl-carrier-protein] synthetase  (n-C16:0) (EC 6.2.1.20), encoded by WP_013607448.1.
- Acyl carrier protein + ATP + Hexadecenoate (n-C16:1) -> AMP + Cis-hexadec-9-enoyl-[acyl-carrier protein] (n-C16:1) + Diphosphate in the cytosol. Acyl-[acyl-carrier-protein] synthetase  (n-C16:1), encoded by WP_013607448.1.
- Acyl carrier protein + ATP + Octadecenoate (n-C18:1) -> AMP + Cis-octadec-11-enoyl-[acyl-carrier protein] (n-C18:1) + Diphosphate in the cytosol. Acyl-[acyl-carrier-protein] synthetase  (n-C18:1), encoded by WP_013607448.1.
- Acyl carrier protein + ATP + Octadecanoate (n-C18:0) -> AMP + Octadecanoyl-ACP (n-C18:0ACP) + Diphosphate in the cytosol. Acyl-[acyl-carrier-protein] synthetase  (n-C18:0) (EC 6.2.1.20), encoded by WP_013607448.1.
- Acyl carrier protein + ATP + Dodecanoate (n-C12:0) -> AMP + Dodecanoyl-ACP (n-C12:0ACP) + Diphosphate in the cytosol. Acyl-[acyl-carrier-protein] synthetase  (n-C12:0) (EC 6.2.1.), encoded by WP_013607448.1.
- Dodecanoyl-ACP (n-C12:0ACP) + H+ + Malonyl-[acyl-carrier protein] -> 3-Oxotetradecanoyl-[acyl-carrier protein] + Acyl carrier protein + CO2 in the cytosol. 3-oxoacyl-[acyl-carrier-protein] synthase (n-C14:0) (EC 2.3.1.86), encoded by WP_013606155.1 or WP_013606158.1.
- 3-Oxotetradecanoyl-[acyl-carrier protein] + H+ + Nicotinamide adenine dinucleotide phosphate - reduced <-> (R)-3-Hydroxytetradecanoyl-[acyl-carrier protein] + Nicotinamide adenine dinucleotide phosphate in the cytosol. 3-oxoacyl-[acyl-carrier-protein] reductase (n-C14:0) (EC 2.3.1.86), encoded by WP_013606156.1 or WP_013607330.1.
- (R)-3-Hydroxytetradecanoyl-[acyl-carrier protein] -> H2O + Trans-Tetradec-2-enoyl-[acyl-carrier protein] in the cytosol. 3-hydroxyacyl-[acyl-carrier-protein] dehydratase (n-C14:0) (EC 4.2.1.59), encoded by WP_013606154.1.
- H+ + Nicotinamide adenine dinucleotide phosphate - reduced + Trans-Tetradec-2-enoyl-[acyl-carrier protein] -> Myristoyl-ACP (n-C14:0ACP) + Nicotinamide adenine dinucleotide phosphate in the cytosol. Enoyl-[acyl-carrier-protein] reductase (NADPH) (n-C14:0) (EC 2.3.1.86), no gene assigned.
- Acyl carrier protein + ATP + Decanoate (n-C10:0) -> AMP + Decanoyl-ACP (n-C10:0ACP) + Diphosphate in the cytosol. Acyl-[acyl-carrier-protein] synthetase  (n-C10:0) (EC 6.2.1.20), encoded by WP_013607448.1.
- Decanoyl-ACP (n-C10:0ACP) + H+ + Malonyl-[acyl-carrier protein] -> 3-Oxododecanoyl-[acyl-carrier protein] + Acyl carrier protein + CO2 in the cytosol. 3-oxoacyl-[acyl-carrier-protein] synthase (n-C12:0) (EC 2.3.1.86), encoded by WP_013606155.1 or WP_013606158.1.
- 3-Oxododecanoyl-[acyl-carrier protein] + H+ + Nicotinamide adenine dinucleotide phosphate - reduced <-> (R)-3-Hydroxydodecanoyl-[acyl-carrier protein] + Nicotinamide adenine dinucleotide phosphate in the cytosol. 3-oxoacyl-[acyl-carrier-protein] reductase (n-C12:0) (EC 2.3.1.86), encoded by WP_013606156.1 or WP_013607330.1.
- (R)-3-Hydroxydodecanoyl-[acyl-carrier protein] -> H2O + Trans-Dodec-2-enoyl-[acyl-carrier protein] in the cytosol. 3-hydroxyacyl-[acyl-carrier-protein] dehydratase (n-C12:0) (EC 4.2.1.59), encoded by WP_013606154.1.
- H+ + Nicotinamide adenine dinucleotide phosphate - reduced + Trans-Dodec-2-enoyl-[acyl-carrier protein] -> Dodecanoyl-ACP (n-C12:0ACP) + Nicotinamide adenine dinucleotide phosphate in the cytosol. Enoyl-[acyl-carrier-protein] reductase (NADPH) (n-C12:0) (EC 2.3.1.86), no gene assigned.
- Acyl carrier protein + ATP + Octanoate (n-C8:0) -> AMP + Octanoyl-ACP (n-C8:0ACP) + Diphosphate in the cytosol. Acyl-[acyl-carrier-protein] synthetase  (n-C8:0) (EC 6.2.1.), encoded by WP_013607448.1.
- H2O + Octanoyl-ACP (n-C8:0ACP) -> Acyl carrier protein + H+ + Octanoate (n-C8:0) in the cytosol. Fatty-acyl-ACP hydrolase (EC 3.1.2.21), no gene assigned.
- Decanoyl-ACP (n-C10:0ACP) + H2O -> Acyl carrier protein + Decanoate (n-C10:0) + H+ in the cytosol. Fatty-acyl-ACP hydrolase (EC 3.1.2.21), no gene assigned.
- H+ + Nicotinamide adenine dinucleotide phosphate - reduced + Trans-Hex-2-enoyl-[acyl-carrier protein] -> Hexanoyl-ACP (n-C6:0ACP) + Nicotinamide adenine dinucleotide phosphate in the cytosol. Enoyl-[acyl-carrier-protein] reductase (NADPH) (n-C6:0) (EC 2.3.1.86), no gene assigned.
- But-2-enoyl-[acyl-carrier protein] + H+ + Nicotinamide adenine dinucleotide phosphate - reduced -> Butyryl-ACP (n-C4:0ACP) + Nicotinamide adenine dinucleotide phosphate in the cytosol. Enoyl-[acyl-carrier-protein] reductase (NADPH) (n-C4:0) (EC 2.3.1.86), no gene assigned.
- 2 D-Alanine + ATP <-> ADP + D-Alanyl-D-alanine + H+ + Phosphate in the cytosol. D-alanine-D-alanine ligase (reversible) (EC 6.3.2.4), encoded by WP_013607462.1 or WP_013608229.1 or WP_013608232.1 or WP_013608233.1.
- D-Alanyl-D-alanine + ATP + UDP-N-acetylmuramoyl-L-alanyl-D-gamma-glutamyl-meso-2,6-diaminopimelate -> ADP + H+ + Phosphate + UDP-N-acetylmuramoyl-L-alanyl-D-glutamyl-meso-2,6-diaminopimeloyl-D-alanyl-D-alanine in the cytosol. UDP-N-acetylmuramoyl-L-alanyl-D-glutamyl-meso-2,6-diaminopimeloyl-D-alanyl-D-alanine synthetase (EC 6.3.2.10), encoded by WP_013606938.1.
- Undecaprenyl phosphate + UDP-N-acetylmuramoyl-L-alanyl-D-glutamyl-meso-2,6-diaminopimeloyl-D-alanyl-D-alanine -> Undecaprenyl-diphospho-N-acetylmuramoyl-L-alanyl-D-glutamyl-meso-2,6-diaminopimeloyl-D-alanyl-D-alanine + UMP in the cytosol. Phospho-N-acetylmuramoyl-pentapeptide-transferase (meso-2,6-diaminopimelate) (EC 2.7.8.13), encoded by WP_013606939.1.
- UDP-N-acetyl-D-glucosamine + Undecaprenyl-diphospho-N-acetylmuramoyl-L-alanyl-D-glutamyl-meso-2,6-diaminopimeloyl-D-alanyl-D-alanine -> H+ + Undecaprenyl-diphospho-N-acetylmuramoyl-(N-acetylglucosamine)-L-ala-D-glu-meso-2,6-diaminopimeloyl-D-ala-D-ala + UDP in the cytosol. UDP-N-acetylglucosamine-N-acetylmuramyl-(pentapeptide)pyrophosphoryl-undecaprenol N-acetylglucosamine transferase (EC 2.4.1.227), encoded by WP_013606954.1.
- Undecaprenyl-diphospho-N-acetylmuramoyl-(N-acetylglucosamine)-L-ala-D-glu-meso-2,6-diaminopimeloyl-D-ala-D-ala [cytosol] <-> Undecaprenyl-diphospho-N-acetylmuramoyl-(N-acetylglucosamine)-L-ala-D-glu-meso-2,6-diaminopimeloyl-D-ala-D-ala [extracellular space]. PBP substrate translocator, no gene assigned.
- ATP [cytosol] + Coenzyme A [cytosol] + Decanoate (n-C10:0) [periplasm] + H+ [periplasm] -> AMP [cytosol] + Decanoyl-CoA (n-C10:0CoA) [cytosol] + H+ [cytosol] + Diphosphate [cytosol]. Fatty-acid-CoA ligase (decanoate transport via vectoral Co-A coupling), encoded by WP_013607614.1.
- Decanoyl-CoA (n-C10:0CoA) + H2O -> Coenzyme A + Decanoate (n-C10:0) + H+ in the cytosol. Fatty-acid-CoA thioesterase (decanoate) (EC 3.1.2.2), no gene assigned.
- ATP [cytosol] + Coenzyme A [cytosol] + Dodecanoate (n-C12:0) [periplasm] + H+ [periplasm] -> AMP [cytosol] + Dodecanoyl-CoA (n-C12:0CoA) [cytosol] + H+ [cytosol] + Diphosphate [cytosol]. Fatty-acid-CoA ligase (dodecanoate transport via vectoral Co-A coupling), encoded by WP_013607614.1.
- Dodecanoyl-CoA (n-C12:0CoA) + H2O -> Coenzyme A + Dodecanoate (n-C12:0) + H+ in the cytosol. Fatty-acid-CoA thioesterase (dodecanoate) (EC 3.1.2.2), no gene assigned.
- ATP [cytosol] + Coenzyme A [cytosol] + H+ [periplasm] + Tetradecanoate (n-C14:0) [periplasm] -> AMP [cytosol] + H+ [cytosol] + Diphosphate [cytosol] + Tetradecanoyl-CoA (n-C14:0CoA) [cytosol]. Fatty-acid-CoA ligase (tetradecanoate transport via vectoral Co-A coupling), encoded by WP_013607614.1.
- H2O + Tetradecanoyl-CoA (n-C14:0CoA) -> Coenzyme A + H+ + Tetradecanoate (n-C14:0) in the cytosol. Fatty-acid-CoA thioesterase (tetradecanoate) (EC 3.1.2.2), no gene assigned.
- ATP [cytosol] + Coenzyme A [cytosol] + H+ [periplasm] + Tetradecenoate (n-C14:1) [periplasm] -> AMP [cytosol] + H+ [cytosol] + Diphosphate [cytosol] + Tetradecenoyl-CoA (n-C14:1CoA) [cytosol]. Fatty-acid-CoA ligase (tetradecenoate transport via vectoral Co-A coupling), encoded by WP_013607614.1.
- H2O + Tetradecenoyl-CoA (n-C14:1CoA) -> Coenzyme A + H+ + Tetradecenoate (n-C14:1) in the cytosol. Fatty-acid-CoA thioesterase (tetradecenoate), no gene assigned.
- ATP [cytosol] + Coenzyme A [cytosol] + H+ [periplasm] + Hexadecanoate (n-C16:0) [periplasm] -> AMP [cytosol] + H+ [cytosol] + Palmitoyl-CoA (n-C16:0CoA) [cytosol] + Diphosphate [cytosol]. Fatty-acid-CoA ligase (hexadecanoate transport via vectoral Co-A coupling), encoded by WP_013607614.1.
- H2O + Palmitoyl-CoA (n-C16:0CoA) -> Coenzyme A + H+ + Hexadecanoate (n-C16:0) in the cytosol. Fatty-acid-CoA thioesterase (hexadecanoate) (EC 3.1.2.22), no gene assigned.
- ATP [cytosol] + Coenzyme A [cytosol] + H+ [periplasm] + Hexadecenoate (n-C16:1) [periplasm] -> AMP [cytosol] + H+ [cytosol] + Hexadecenoyl-CoA (n-C16:1CoA) [cytosol] + Diphosphate [cytosol]. Fatty-acid-CoA ligase (hexadecenoate transport via vectoral Co-A coupling), encoded by WP_013607614.1.
- H2O + Hexadecenoyl-CoA (n-C16:1CoA) -> Coenzyme A + H+ + Hexadecenoate (n-C16:1) in the cytosol. Fatty-acid-CoA thioesterase (hexadecenoate), no gene assigned.
- ATP [cytosol] + Coenzyme A [cytosol] + H+ [periplasm] + Octadecanoate (n-C18:0) [periplasm] -> AMP [cytosol] + H+ [cytosol] + Diphosphate [cytosol] + Stearoyl-CoA (n-C18:0CoA) [cytosol]. Fatty-acid-CoA ligase (octadecanoate transport via vectoral Co-A coupling), encoded by WP_013607614.1.
- H2O + Stearoyl-CoA (n-C18:0CoA) -> Coenzyme A + H+ + Octadecanoate (n-C18:0) in the cytosol. Fatty-acid-CoA thioesterase (octadecanoate) (EC 3.1.2.2), no gene assigned.
- ATP [cytosol] + Coenzyme A [cytosol] + H+ [periplasm] + Octadecenoate (n-C18:1) [periplasm] -> AMP [cytosol] + H+ [cytosol] + Octadecenoyl-CoA (n-C18:1CoA) [cytosol] + Diphosphate [cytosol]. Fatty-acid-CoA ligase (octadecenoate transport via vectoral Co-A coupling), encoded by WP_013607614.1.
- H2O + Octadecenoyl-CoA (n-C18:1CoA) -> Coenzyme A + H+ + Octadecenoate (n-C18:1) in the cytosol. Fatty-acid-CoA thioesterase (octadecenoate), no gene assigned.
- ATP [cytosol] + Coenzyme A [cytosol] + H+ [periplasm] + Hexanoate (n-C6:0) [periplasm] -> AMP [cytosol] + H+ [cytosol] + Hexanoyl-CoA (n-C6:0CoA) [cytosol] + Diphosphate [cytosol]. Fatty-acid-CoA ligase (hexanoate transport via vectoral Co-A coupling), encoded by WP_013607614.1.
- H2O + Hexanoyl-CoA (n-C6:0CoA) -> Coenzyme A + H+ + Hexanoate (n-C6:0) in the cytosol. Fatty-acid-CoA thioesterase (hexanoate), no gene assigned.
- ATP [cytosol] + Coenzyme A [cytosol] + H+ [periplasm] + Octanoate (n-C8:0) [periplasm] -> AMP [cytosol] + H+ [cytosol] + Octanoyl-CoA (n-C8:0CoA) [cytosol] + Diphosphate [cytosol]. Fatty-acid-CoA ligase (octanoate transport via vectoral Co-A coupling), encoded by WP_013607614.1.
- H2O + Octanoyl-CoA (n-C8:0CoA) -> Coenzyme A + H+ + Octanoate (n-C8:0) in the cytosol. Fatty-acid-CoA thioesterase (octanoate), no gene assigned.
- CTP + D-Glucose 1-phosphate + H+ <-> Diphosphate + CDP-glucose in the cytosol. Alpha-D-glucose cytidylyltransferase (EC 2.7.7.33), no gene assigned.
- CDP-glucose -> H2O + CDP-4-dehydro-6-deoxy-D-glucose in the cytosol. CDP glucose 4 6 dehydratase (EC 4.2.1.45), no gene assigned.
- H+ + Nicotinamide adenine dinucleotide - reduced + CDP-4-dehydro-6-deoxy-D-glucose -> H2O + Nicotinamide adenine dinucleotide + CDP-4-dehydro-3-6-dideoxy-D-glucose in the cytosol. CDP 4 dehydro 6 deoxyglucose reductase, no gene assigned.
- H+ + Nicotinamide adenine dinucleotide - reduced + CDP-4-dehydro-3-6-dideoxy-D-glucose -> Nicotinamide adenine dinucleotide + CDP-abequose in the cytosol. CDP abequose synthase, no gene assigned.
- CDP-abequose + Undecaprenyl diphosphate galactose-rhamnose-mannose -> CDP + H+ + Undecaprenyl diphosphate galactose-rhamnose-mannose-abequose in the cytosol. Abequosyl transferase, no gene assigned.
- Acetyl-CoA + Undecaprenyl diphosphate galactose-rhamnose-mannose-abequose -> Coenzyme A + Undecaprenyl diphosphate galactose-rhamnose-mannose-abequose-acetyl in the cytosol. O-antigen Acetyl-Transferase, no gene assigned.
- DTTP + D-Glucose 1-phosphate + H+ -> DTDPglucose + Diphosphate in the cytosol. Glucose-1-phosphate thymidylyltransferase (EC 2.7.7.24), encoded by WP_013606072.1 or WP_013606075.1.
- DTDPglucose -> DTDP-4-dehydro-6-deoxy-D-glucose + H2O in the cytosol. DTDPglucose 4,6-dehydratase (EC 4.2.1.46), encoded by WP_013605921.1 or WP_013606053.1 or WP_013606077.1.
- DTDP-4-dehydro-6-deoxy-D-glucose -> DTDP-4-dehydro-6-deoxy-L-mannose in the cytosol. DTDP-4-dehydrorhamnose 3,5-epimerase (EC 5.1.3.13), encoded by WP_013606078.1.
- DTDP-4-dehydro-6-deoxy-L-mannose + H+ + Nicotinamide adenine dinucleotide phosphate - reduced -> DTDP-L-rhamnose + Nicotinamide adenine dinucleotide phosphate in the cytosol. DTDP-4-dehydrorhamnose reductase (EC 1.1.1.133), encoded by WP_013606069.1.
- DTDP-L-rhamnose + Undecaprenyl diphosphate galactose -> DTDP + H+ + Undecaprenyl diphosphate galactose-rhamnose in the cytosol. Rhamnosyl transferase, no gene assigned.
- GDP-D-mannose + Undecaprenyl diphosphate galactose-rhamnose -> GDP + H+ + Undecaprenyl diphosphate galactose-rhamnose-mannose in the cytosol. Mannosyl transferase, no gene assigned.
- D-Glucose 1-phosphate + H+ + UTP -> Diphosphate + UDPglucose in the cytosol. UTP-glucose-1-phosphate uridylyltransferase (irreversible) (EC 2.7.7.9), encoded by WP_013606072.1.
- H2O + 2 Nicotinamide adenine dinucleotide + UDPglucose -> 3 H+ + 2 Nicotinamide adenine dinucleotide - reduced + UDP-D-glucuronate in the cytosol. UDPglucose 6-dehydrogenase (EC 1.1.1.22), encoded by WP_013606108.1.
- D-Fructose 6-phosphate + L-Glutamine -> D-Glucosamine 6-phosphate + L-Glutamate in the cytosol. Glutamine-fructose-6-phosphate transaminase (EC 2.6.1.16), encoded by WP_013606655.1 or WP_013607047.1.
- D-Glutamate <-> L-Glutamate in the cytosol. Glutamate racemase (EC 5.1.1.3), no gene assigned.
- H2O + 1D-myo-Inositol 1-phosphate -> Myo-Inositol + Phosphate in the cytosol. Myo-inositol 1-phosphatase (EC 3.1.3.25), encoded by WP_013606911.1 or WP_013607691.1.
- N-Acetyl-D-glucosamine 1-phosphate + H+ + UTP -> Diphosphate + UDP-N-acetyl-D-glucosamine in the cytosol. UDP-N-acetylglucosamine diphosphorylase (EC 2.7.7.23), no gene assigned.
- Phosphoenolpyruvate + UDP-N-acetyl-D-glucosamine -> Phosphate + UDP-N-acetyl-3-O-(1-carboxyvinyl)-D-glucosamine in the cytosol. UDP-N-acetylglucosamine 1-carboxyvinyltransferase (EC 2.5.1.7), encoded by WP_041380438.1.
- H+ + Nicotinamide adenine dinucleotide phosphate - reduced + UDP-N-acetyl-3-O-(1-carboxyvinyl)-D-glucosamine -> Nicotinamide adenine dinucleotide phosphate + UDP-N-acetylmuramate in the cytosol. UDP-N-acetylenolpyruvoylglucosamine reductase (EC 1.3.1.98), encoded by WP_013607342.1.
- L-Alanine + ATP + UDP-N-acetylmuramate -> ADP + H+ + Phosphate + UDP-N-acetylmuramoyl-L-alanine in the cytosol. UDP-N-acetylmuramoyl-L-alanine synthetase (EC 6.3.2.8), encoded by WP_081454638.1.
- ATP + D-Glutamate + UDP-N-acetylmuramoyl-L-alanine -> ADP + H+ + Phosphate + UDP-N-acetylmuramoyl-L-alanyl-D-glutamate in the cytosol. UDP-N-acetylmuramoyl-L-alanyl-D-glutamate synthetase (EC 6.3.2.9), encoded by WP_013606881.1.
- Meso-2,6-Diaminoheptanedioate + ATP + UDP-N-acetylmuramoyl-L-alanyl-D-glutamate -> ADP + H+ + Phosphate + UDP-N-acetylmuramoyl-L-alanyl-D-gamma-glutamyl-meso-2,6-diaminopimelate in the cytosol. UDP-N-acetylmuramoyl-L-alanyl-D-glutamyl-meso-2,6-diaminopimelate synthetase (EC 6.3.2.13), encoded by WP_041380695.1.
- H2O + Undecaprenyl diphosphate -> H+ + Phosphate + Undecaprenyl phosphate in the cytosol. Undecaprenyl-diphosphatase, encoded by WP_013607466.1.
- 2 H+ + Undecaprenyl phosphate + UDPgalactose -> UMP + Undecaprenyl diphosphate galactose in the cytosol. Undecaprenol-phosphate galactosephosphotransferase, no gene assigned.
- H2O + Undecaprenyl diphosphate -> H+ + Phosphate + Undecaprenyl phosphate in the extracellular space. Undecaprenyl-diphosphatase (periplasm), encoded by WP_013607466.1.
- GDP-D-mannose + H2O -> GDP + H+ + D-Mannose in the cytosol. GDP-mannose mannosyl hydrolase, no gene assigned.
- GDP-D-mannose + H2O -> GMP + 2 H+ + D-Mannose 1-phosphate in the cytosol. GDP-mannose phyrophosphatase (EC 3.6.1.21), no gene assigned.
- GDP + H+ + D-Mannose 1-phosphate -> GDP-D-mannose + Phosphate in the cytosol. Mannose-1-phosphate guanylyltransferase (GDP) (EC 2.7.7.22), encoded by WP_013606147.1.

Genes: WP_013606154.1, WP_013606156.1, WP_013607330.1, WP_013606155.1, WP_013606158.1, WP_013607448.1, WP_013607462.1, WP_013608229.1, WP_013608232.1, WP_013608233.1, WP_013607614.1, WP_013606072.1, WP_013606075.1, WP_013606655.1, WP_013607047.1, WP_013606147.1, WP_013606911.1, WP_013607691.1, WP_013606939.1, WP_013606078.1, WP_013606069.1, WP_013605921.1, WP_013606053.1, WP_013606077.1, WP_041380695.1, WP_041380438.1, WP_013606954.1, WP_013606881.1, WP_081454638.1, WP_013607342.1, WP_013607466.1, WP_013606108.1, WP_013606938.1

Subsystem: Cell Envelope Biosynthesis